Organism: Allium sativum
Source: MapMan bin assignment (PLAZA 5.0)

Genes assigned to this bin (4):
Asa7G00778, Asa8G05209, Asa6G02740, Asa2G03158

MapMan bin: Protein homeostasis > autophagy > initiation complex > kinase component ATG1
Identifier: 19.3.1.1
Parent bin: Protein homeostasis > autophagy > initiation complex
